Organism: Prunus persica

Inferred computationally, by protein orthology, from the curated rice pathway; names of forms and residue numbers follow that pathway's proteins.

Steps:

Step 1. glutathione synthetase
Reaction: gGluCys + ATP + Gly -> GSH + Pi + ADP
Compartment: cytosol
Catalysed by: LOC18772608, glutathione synthase activity (EC 6.3.2.3)
Where:
  gGluCys = L-gamma-glutamyl-L-cysteinate(1-)
  Gly = glycine zwitterion
  GSH = glutathionate(1-)

Participating genes (1): LOC18772608

Name of the pathway: Glutathione biosynthesis
Plant Reactome R-PPE-1119483

Part of: Cofactor biosyntheses